UDP-alpha-D-glucuronate biosynthesis in Bradyrhizobium forestalis

Class: Nucleotide-sugar biosynthesis. Proteins placed by automatic annotation (unreviewed entries).

Sub-pathway: UDP-alpha-D-glucuronate from UDP-alpha-D-glucose
Step 1 of 1: UDP-glucose 6-dehydrogenase (EC 1.1.1.22). Genes: CVM73_37895 (A0A2M8QX55)
  UDP-alpha-D-glucose + 2 NAD(+) + H2O = UDP-alpha-D-glucuronate + 2 NADH + 3 H(+) [RHEA:23596]
